Pyridoxal 5'-phosphate salvage in Panacibacter ginsenosidivorans

Class: Cofactor metabolism. Proteins placed by automatic annotation (unreviewed entries).

Sub-pathway: pyridoxal 5'-phosphate from pyridoxine 5'-phosphate
Step 1 of 1: pyridoxal 5'-phosphate synthase (EC 1.4.3.5). Genes: pdxH (FRZ67_09935, A0A5B8V9J5)
  pyridoxine 5'-phosphate + O2 = pyridoxal 5'-phosphate + H2O2 [RHEA:15149]
  pyridoxamine 5'-phosphate + O2 + H2O = pyridoxal 5'-phosphate + H2O2 + NH4(+) [RHEA:15817]
